Protein processing in endoplasmic reticulum - Malus domestica (apple)
KEGG pathway mdm04141
Organism: Malus domestica (apple) (Eukaryotes > Plants > Eudicots > Rose family)
Projected from a reference pathway through KEGG orthologs, so not all of it need apply to this organism.
Class: Genetic Information Processing > Folding, sorting and degradation

The endoplasmic reticulum (ER) is a subcellular organelle where proteins are folded with the help of lumenal chaperones. Newly synthesized peptides enter the ER via the sec61 pore and are glycosylated. Correctly folded proteins are packaged into transport vesicles that shuttle them to the Golgi complex. Misfolded proteins are retained within the ER lumen in complex with molecular chaperones. Proteins that are terminally misfolded bind to BiP and are directed toward degradation through the proteasome in a process called ER-associated degradation (ERAD). Accumulation of misfolded proteins in the ER causes ER stress and activates a signaling pathway called the unfolded protein response (UPR). In certain severe situations, however, the protective mechanisms activated by the UPR are not sufficient to restore normal ER function and cells die by apoptosis.

Interactions and regulation (reference wiring, genes placed by orthology):
- Key: -> activation, -| inhibition, => induced expression, =| repressed expression, --- binding, -+- dissociation, ..> indirect effect, -/- lost interaction, ... state change.
- 103443828 [SEC13]/103412640 [SEC31]/103438530 [SEC31] --- 103400610 [SEC23]/103450973 [SEC23]; 103431935 [SAR1]
- 103402587 [PREB] -> 103431935 [SAR1]
- 103411270 [BCAP31] group (103411270 [BCAP31], 103434488 [BCAP31], 103435849 [BCAP31], 103446736 [BCAP31]) --- the complex of 103404166 [SSR2] + 103446298 [SEC61A] group (103446298 [SEC61A], 103448780 [SEC61A], 114820485 [SEC61A], 103418826 [SEC61B], 103422852 [SEC61B], 103439030 [SEC61B], 103450083 [SEC61B], 103403987 [SEC61G], 103425783 [SEC61G], 103428838 [SEC61G], 103436861 [SEC61G], 114820453 [SEC61G], 114827458 [SEC61G], 139193616 [SEC61G])
- 103435450 [UBXN1_4] --- 103409708 [VCP] group (103409708 [VCP], 103413697 [VCP], 103423288 [VCP], 103423351 [VCP], 103447912 [VCP], 103455303 [VCP])
- 103449101 [NPLOC4] --- 103409708 [VCP] group; 103420698 [UFD1]

Genes:
- 103403150: mannosyl-oligosaccharide glucosidase GCS1-like [K01228; EC 3.2.1.106]
- 103414334: mannosyl-oligosaccharide glucosidase GCS1-like [K01228; EC 3.2.1.106]
- 103431926: mannosyl-oligosaccharide glucosidase GCS1-like [K01228; EC 3.2.1.106]
- 103451022: peptide-N4-(N-acetyl-beta-glucosaminyl)asparagine amidase [K01456; EC 3.5.1.52]
- 103401058: SKP1-like protein 1A [K03094]
- 103410877: SKP1-like protein 1B [K03094]
- 103420856: SKP1-like protein 1B [K03094]
- 103432720: SKP1-like protein 1 [K03094]
- 103436223: SKP1-like protein 1A [K03094]
- 103441753: SKP1-like protein 11 [K03094]
- 103445114: SKP1-like protein 1A [K03094]
- 103445115: SKP1-like protein 1A [K03094]
- 103445868: SKP1-like protein 11 [K03094]
- 103456000: SKP1-like protein 1A [K03094]
- 114821576: SKP1-like protein 1B [K03094]
- 114823513: SKP1-like protein 11 [K03094]
- 114827508: SKP1-like protein 1A [K03094]
- 114827639: SKP1-like protein 1A [K03094]
- 103417781: eukaryotic translation initiation factor 2 subunit alpha homolog [K03237]
- 103427484: eukaryotic translation initiation factor 2 subunit alpha homolog [K03237]
- 103404083: probable mediator of RNA polymerase II transcription subunit 37e [K03283]
- 103405590: heat shock 70 kDa protein-like isoform X1 [K03283]
- 103405593: heat shock 70 kDa protein-like [K03283]
- 103406367: heat shock cognate 70 kDa protein-like [K03283]
- 103414883: heat shock cognate 70 kDa protein-like [K03283]
- 103417737: heat shock cognate 70 kDa protein-like [K03283]
- 103421399: stromal 70 kDa heat shock-related protein, chloroplastic [K03283]
- 103423211: heat shock cognate 70 kDa protein-like [K03283]
- 103426386: heat shock cognate 70 kDa protein-like [K03283]
- 103426394: heat shock cognate 70 kDa protein-like [K03283]
- 103426395: heat shock cognate 70 kDa protein-like [K03283]
- 103426400: heat shock cognate 70 kDa protein-like [K03283]
- 103428963: heat shock 70 kDa protein [K03283]
- 103430956: heat shock cognate 70 kDa protein-like [K03283]
- 103431790: stromal 70 kDa heat shock-related protein, chloroplastic-like [K03283]
- 103431791: stromal 70 kDa heat shock-related protein, chloroplastic [K03283]
- 103433399: probable mediator of RNA polymerase II transcription subunit 37e [K03283]
- 103434136: heat shock cognate 70 kDa protein-like [K03283]
- 103434163: heat shock cognate 70 kDa protein-like [K03283]
- 103434172: heat shock cognate 70 kDa protein 2 [K03283]
- 103435013: heat shock cognate 70 kDa protein 2-like [K03283]
- 103435826: heat shock cognate 70 kDa protein-like [K03283]
- 103435853: heat shock cognate 70 kDa protein-like [K03283]
- 103446880: heat shock 70 kDa protein isoform X1 [K03283]
- 103449461: heat shock cognate 70 kDa protein-like isoform X1 [K03283]
- 103449538: heat shock cognate 70 kDa protein-like [K03283]
- 103450210: heat shock cognate 70 kDa protein-like [K03283]
- 103452554: heat shock cognate 70 kDa protein-like isoform X2 [K03283]
- 114819288: heat shock cognate 70 kDa protein-like [K03283]
- 114819512: heat shock cognate 70 kDa protein 2-like [K03283]
- 114824385: heat shock cognate 70 kDa protein-like [K03283]
- 139189770: heat shock 70 kDa protein 1-like [K03283]
- 103403769: cullin-1 isoform X1 [K03347]
- 103432705: cullin-1-like [K03347]
- 103449129: cullin-1-like [K03347]
- 103452934: cullin-1-like [K03347]
- 103405253: RING-box protein 1a [K03868; EC 2.3.2.32]
- 103439121: RING-box protein 1a [K03868; EC 2.3.2.32]
- 103450248: RING-box protein 1a-like [K03868; EC 2.3.2.32]
- 103418696: heat shock protein 90-2 [K04079]
- 103439807: heat shock protein 83 [K04079]
- 103443172: heat shock protein 83-like [K04079]
- 103447205: heat shock protein 90-2 [K04079]
- 103401002: ubiquitin domain-containing protein DSK2b-like isoform X1 [K04523]
- 103445215: ubiquitin domain-containing protein DSK2a [K04523]
- 114824855: ubiquitin domain-containing protein DSK2a-like [K04523]
- 103403108: LOW QUALITY PROTEIN: ubiquitin-conjugating enzyme E2 34-like [K04554; EC 2.3.2.23]
- 103443622: ubiquitin-conjugating enzyme E2 34-like [K04554; EC 2.3.2.23]
- 103452212: probable glucan 1,3-alpha-glucosidase isoform X1 [K05546; EC 3.2.1.207]
- 103411825: ubiquitin-conjugating enzyme E2-17 kDa [K06689; EC 2.3.2.23]
- 103417468: ubiquitin-conjugating enzyme E2 28-like [K06689; EC 2.3.2.23]
- 103420683: ubiquitin-conjugating enzyme E2-17 kDa [K06689; EC 2.3.2.23]
- 103430459: ubiquitin-conjugating enzyme E2 28 isoform X1 [K06689; EC 2.3.2.23]
- 103433773: ubiquitin-conjugating enzyme E2 28 [K06689; EC 2.3.2.23]
- 103439841: ubiquitin-conjugating enzyme E2 10 isoform X1 [K06689; EC 2.3.2.23]
- 103443412: ubiquitin-conjugating enzyme E2 10-like isoform X1 [K06689; EC 2.3.2.23]
- 103447227: ubiquitin-conjugating enzyme E2-17 kDa-like [K06689; EC 2.3.2.23]
- 103447257: ubiquitin-conjugating enzyme E2-17 kDa-like [K06689; EC 2.3.2.23]
- 108171842: ubiquitin-conjugating enzyme E2 4-like isoform X1 [K06689; EC 2.3.2.23]
- 114819164: ubiquitin-conjugating enzyme E2 28-like [K06689; EC 2.3.2.23]
- 103403987: protein transport protein Sec61 subunit gamma [K07342]
- 103425783: protein transport protein Sec61 subunit gamma-1 [K07342]
- 103428838: uncharacterized protein LOC103428838 [K07342]
- 103436861: protein transport protein Sec61 subunit gamma [K07342]
- 114820453: uncharacterized protein LOC114820453 [K07342]
- 114827458: protein transport protein Sec61 subunit gamma-like [K07342]
- 139193616: protein transport protein Sec61 subunit gamma-like [K07342]
- 103445955: membrane-bound transcription factor site-2 protease homolog isoform X1 [K07765; EC 3.4.24.85]
- 103431935: small COPII coat GTPase SAR1A [K07953; EC 3.6.5.-]
- 103423904: LOW QUALITY PROTEIN: calnexin homolog [K08054]
- 103433136: calnexin homolog [K08054]
- 103438666: calnexin homolog [K08054]
- 103454869: calnexin homolog [K08054]
- 114820734: calnexin homolog 1-like [K08054]
- 103432753: calreticulin-3 [K08057]
- 103433875: calreticulin [K08057]
- 103434283: calreticulin-3-like isoform X1 [K08057]
- 103450863: calreticulin-like [K08057]
- 103451159: calreticulin-3-like [K08057]
- 103406901: subtilisin-like protease SBT6.1 [K08653; EC 3.4.21.112]
- 103424935: LOW QUALITY PROTEIN: subtilisin-like protease SBT6.1 [K08653; EC 3.4.21.112]
- 103434660: serine\/threonine-protein kinase\/endoribonuclease IRE1a [K08852; EC 2.7.11.1, 3.1.26.-]
- 103436719: serine\/threonine-protein kinase\/endoribonuclease IRE1b-like [K08852; EC 2.7.11.1, 3.1.26.-]
- 103418826: protein transport protein Sec61 subunit beta-like [K09481]
- 103422852: protein transport protein Sec61 subunit beta-like [K09481]
- 103439030: protein transport protein Sec61 subunit beta-like [K09481]
- 103450083: protein transport protein Sec61 subunit beta-like [K09481]
- 103405105: heat shock 70 kDa protein 17-like [K09486]
- 103441449: heat shock 70 kDa protein 17-like [K09486]
- 103402763: heat shock protein 90-5, chloroplastic [K09487]
- 103405004: heat shock protein 90-6, mitochondrial-like [K09487]
- 103442981: heat shock protein 90-6, mitochondrial [K09487]
- 103450371: endoplasmin homolog [K09487]
- 139192294: endoplasmin homolog [K09487]
- 103400676: luminal-binding protein 5-like [K09490; EC 5.6.1.10]
- 103434089: LOW QUALITY PROTEIN: probable mediator of RNA polymerase II transcription subunit 37b [K09490; EC 5.6.1.10]
- 103441694: heat shock 70 kDa protein BIP3-like isoform X1 [K09490; EC 5.6.1.10]
- 103450916: luminal-binding protein 5-like [K09490; EC 5.6.1.10]
- 103452588: luminal-binding protein 5 [K09490; EC 5.6.1.10]
- 103408779: dnaJ protein homolog [K09503]
- 103418920: dnaJ protein homolog [K09503]
- 103438785: dnaJ protein homolog [K09503]
- 103438978: chaperone protein dnaJ A6-like [K09503]
- 103448121: dnaJ protein homolog [K09503]
- 103408146: dnaJ protein ERDJ3B-like [K09517]
- 103449225: dnaJ protein ERDJ3B [K09517]
- 103400435: chaperone protein dnaJ 49-like [K09518]
- 103403756: chaperone protein dnaJ 49-like [K09518]
- 103423982: chaperone protein dnaJ 49-like [K09518]
- 103426597: chaperone protein dnaJ 49-like [K09518]
- 103413703: dnaJ protein P58IPK homolog [K09523]
- 103433282: LOW QUALITY PROTEIN: dnaJ protein P58IPK homolog [K09523]
- 103426487: dnaJ protein ERDJ2A-like [K09540]
- 103439815: dnaJ protein ERDJ2A [K09540]
- 103412153: E3 ubiquitin-protein ligase CHIP-like isoform X1 [K09561; EC 2.3.2.27]
- 103435896: E3 ubiquitin-protein ligase CHIP isoform X1 [K09561; EC 2.3.2.27]
- 103433439: hsp70 nucleotide exchange factor fes1-like [K09562]
- 103450253: hsp70 nucleotide exchange factor fes1-like [K09562]
- 103452514: hsp70 nucleotide exchange factor FES1 [K09562]
- 103405456: protein disulfide isomerase-like 1-6 isoform X1 [K09580; EC 5.3.4.1]
- 103406968: protein disulfide-isomerase 5-2-like [K09580; EC 5.3.4.1]
- 103412106: protein disulfide-isomerase [K09580; EC 5.3.4.1]
- 103418849: protein disulfide isomerase-like 1-4 [K09580; EC 5.3.4.1]
- 103431755: protein disulfide-isomerase 5-2-like [K09580; EC 5.3.4.1]
- 103441533: protein disulfide-isomerase-like [K09580; EC 5.3.4.1]
- 103443797: protein disulfide isomerase-like 1-6 [K09580; EC 5.3.4.1]
- 103447880: protein disulfide isomerase-like 1-4 [K09580; EC 5.3.4.1]
- 114827041: protein disulfide-isomerase 5-2-like [K09580; EC 5.3.4.1]
- 103404965: protein disulfide isomerase-like 2-3 [K09584; EC 5.3.4.1]
- 103433881: probable protein disulfide-isomerase A6 [K09584; EC 5.3.4.1]
- 103442667: protein disulfide isomerase-like 2-3 [K09584; EC 5.3.4.1]
- 103450858: probable protein disulfide-isomerase A6 [K09584; EC 5.3.4.1]
- 114821043: ER degradation enhancer, mannosidase alpha-like 1 [K10084]
- 103404014: ER degradation enhancer, mannosidase alpha-like 2 [K10085]
- 103406372: ubiquitin-conjugating enzyme E2 7-like isoform X2 [K10575; EC 2.3.2.23]
- 103412985: ubiquitin-conjugating enzyme E2 7 [K10575; EC 2.3.2.23]
- 103421245: ubiquitin-conjugating enzyme E2 7 [K10575; EC 2.3.2.23]
- 103436058: ubiquitin-conjugating enzyme E2 7-like [K10575; EC 2.3.2.23]
- 114820930: ubiquitin-conjugating enzyme E2 7-like isoform X1 [K10575; EC 2.3.2.23]
- 103403547: ubiquitin-conjugating enzyme E2 32 [K10578; EC 2.3.2.23]
- 103452767: ubiquitin-conjugating enzyme E2 32 [K10578; EC 2.3.2.23]
- 103404484: probable ubiquitin conjugation factor E4 [K10597; EC 2.3.2.27]
- 114826915: probable ubiquitin conjugation factor E4 [K10597; EC 2.3.2.27]
- 103426512: ERAD-associated E3 ubiquitin-protein ligase HRD1B-like [K10601; EC 2.3.2.27]
- 103439637: E3 ubiquitin protein ligase RIN2 isoform X2 [K10636; EC 2.3.2.36]
- 103428221: probable E3 ubiquitin ligase SUD1 [K10661; EC 2.3.2.27]
- 103428487: probable E3 ubiquitin ligase SUD1 isoform X1 [K10661; EC 2.3.2.27]
- 103401241: E3 ubiquitin-protein ligase RNF185-like [K10666; EC 2.3.2.27]
- 103412741: E3 ubiquitin-protein ligase RMA1H1-like [K10666; EC 2.3.2.27]
- 103429372: E3 ubiquitin-protein ligase RMA1H1-like [K10666; EC 2.3.2.27]
- 103430525: E3 ubiquitin-protein ligase RMA1H1-like isoform X1 [K10666; EC 2.3.2.27]
- 103430992: RING finger protein 219-like [K10666; EC 2.3.2.27]
- 103434786: E3 ubiquitin-protein ligase RMA1H1-like [K10666; EC 2.3.2.27]
- 103440357: E3 ubiquitin-protein ligase RNF185 [K10666; EC 2.3.2.27]
- 103446415: E3 ubiquitin-protein ligase RMA1H1-like [K10666; EC 2.3.2.27]
- 103448671: E3 ubiquitin-protein ligase RMA1H1-like [K10666; EC 2.3.2.27]
- 103449673: uncharacterized protein LOC103449673 [K10666; EC 2.3.2.27]
- 103404715: ubiquitin receptor RAD23d-like [K10839]
- 103405525: ubiquitin receptor RAD23b-like [K10839]
- 103431823: ubiquitin receptor RAD23c-like [K10839]
- 103432103: ubiquitin receptor RAD23d-like [K10839]
- 103442520: ubiquitin receptor RAD23d-like [K10839]
- 103444036: ubiquitin receptor RAD23b-like [K10839]
- 103452280: ubiquitin receptor RAD23d-like isoform X1 [K10839]
- 103446298: protein transport protein Sec61 subunit alpha-like [K10956]
- 103448780: protein transport protein Sec61 subunit alpha [K10956]
- 114820485: preprotein translocase subunit SCY1, chloroplastic [K10956]
- 103433562: ataxin-3 homolog [K11863; EC 3.4.22.-]
- 103450533: ataxin-3 homolog isoform X1 [K11863; EC 3.4.22.-]
- 103407263: uncharacterized protein LOC103407263 [K12275]
- 103431671: uncharacterized protein LOC103431671 [K12275]
- 103413622: dolichyl-diphosphooligosaccharide--protein glycosyltransferase 48 kDa subunit-like [K12670]
- 103404166: translocon-associated protein subunit beta-like [K13250]
- 103409708: cell division cycle protein 48 homolog [K13525]
- 103413697: cell division control protein 48 homolog D [K13525]
- 103423288: cell division cycle protein 48 homolog [K13525]
- 103423351: cell division control protein 48 homolog D [K13525]
- 103447912: cell division cycle protein 48 homolog [K13525]
- 103455303: cell division cycle protein 48 homolog [K13525]
- 114819625: ubiquitin thioesterase OTU1 [K13719; EC 3.1.2.-]
- 103434518: derlin-2.2 [K13989]
- 103439598: derlin-1.1-like [K13989]
- 103453082: derlin-1-like isoform X1 [K13989]
- 103400099: LOW QUALITY PROTEIN: 17.9 kDa class II heat shock protein-like [K13993]
- 103406010: LOW QUALITY PROTEIN: 15.7 kDa heat shock protein, peroxisomal [K13993]
- 103406608: 18.1 kDa class I heat shock protein-like [K13993]
- 103406609: LOW QUALITY PROTEIN: 18.2 kDa class I heat shock protein [K13993]
- 103410642: 17.9 kDa class II heat shock protein-like isoform X1 [K13993]
- 103411069: 22.0 kDa class IV heat shock protein-like [K13993]
- 103412838: 18.5 kDa class I heat shock protein-like [K13993]
- 103414444: 16.6 kDa heat shock protein-like [K13993]
- 103416411: 22.0 kDa heat shock protein-like [K13993]
- 103417893: 18.5 kDa class I heat shock protein-like [K13993]
- 103417894: 18.1 kDa class I heat shock protein-like [K13993]
- 103420063: 18.1 kDa class I heat shock protein-like [K13993]
- 103421027: 17.3 kDa class II heat shock protein-like [K13993]
- 103422703: 18.5 kDa class I heat shock protein-like [K13993]
- 103426503: 18.5 kDa class I heat shock protein-like [K13993]
- 103427932: 18.1 kDa class I heat shock protein-like [K13993]
- 103428235: 26.5 kDa heat shock protein, mitochondrial [K13993]
- 103428726: 17.3 kDa class II heat shock protein-like [K13993]
- 103429903: 18.5 kDa class I heat shock protein-like [K13993]
- 103431125: 16.9 kDa class I heat shock protein 2-like [K13993]
- 103431126: 16.9 kDa class I heat shock protein 2-like [K13993]
- 103433536: 18.1 kDa class I heat shock protein-like [K13993]
- 103434517: 15.4 kDa class V heat shock protein-like [K13993]
- 103435785: 22.0 kDa class IV heat shock protein-like [K13993]
- 103436955: 17.1 kDa class II heat shock protein-like [K13993]
- 103439629: 23.6 kDa heat shock protein, mitochondrial-like [K13993]
- 103439934: small heat shock protein, chloroplastic [K13993]
- 103440886: 17.3 kDa class II heat shock protein-like [K13993]
- 103440887: 18.8 kDa class II heat shock protein-like [K13993]
- 103440888: 17.1 kDa class II heat shock protein-like [K13993]
- 103440941: 17.1 kDa class II heat shock protein-like [K13993]
- 103442187: class I heat shock protein-like [K13993]
- 103444228: LOW QUALITY PROTEIN: 15.7 kDa heat shock protein, peroxisomal-like [K13993]
- 103445436: 22.0 kDa class IV heat shock protein-like [K13993]
- 103446712: 15.4 kDa class V heat shock protein [K13993]
- 103452075: small heat shock protein, chloroplastic-like [K13993]
- 103454275: 17.4 kDa class III heat shock protein [K13993]
- 114823319: 18.0 kDa class II heat shock protein-like [K13993]
- 114823904: 17.6 kDa class I heat shock protein-like [K13993]
- 114825618: small heat shock protein, chloroplastic-like [K13993]
- 114826121: 17.8 kDa class I heat shock protein-like [K13993]
- 114827369: 18.3 kDa class I heat shock protein-like [K13993]
- 139190859: heat shock 22 kDa protein, mitochondrial-like [K13993]
- 139194502: 18.1 kDa class I heat shock protein-like [K13993]
- 103402587: SEC12-like protein 2 [K14003]
- 103443828: protein transport protein SEC13 homolog B-like isoform X1 [K14004]
- 103412640: protein transport protein SEC31 homolog B isoform X1 [K14005]
- 103438530: protein transport protein SEC31 homolog B-like [K14005]
- 103400610: protein transport protein SEC23 E [K14006]
- 103450973: protein transport protein SEC23 G-like [K14006]
- 103411270: uncharacterized protein [K14009]
- 103434488: uncharacterized protein [K14009]
- 103435849: uncharacterized protein [K14009]
- 103446736: uncharacterized protein [K14009]
- 103449101: NPL4-like protein 1 [K14015]
- 103420698: uncharacterized protein [K14016]
- 103420737: phospholipase A-2-activating protein [K14018]
- 103438102: ERAD-associated E3 ubiquitin-protein ligase component HRD3A-like [K14026]
- 103412522: LOW QUALITY PROTEIN: probable dolichyl-diphosphooligosaccharide--protein glycosyltransferase subunit 3B [K19478]
- 103434534: probable dolichyl-diphosphooligosaccharide--protein glycosyltransferase subunit 3B [K19478]
- 103435450: plant UBX domain-containing protein 11 [K24348]
- 114821981: oligosaccharyltransferase complex subunit OSTC [K26501]
- 103450413: transmembrane protein 258 [K26502]
- 139192525: dolichyl-diphosphooligosaccharide--protein glycosyltransferase subunit KCP2 [K28202]
